3-deoxy-D-manno-octulosonate biosynthesis in Cellulophaga lytica DSM 7489

Class: Carbohydrate biosynthesis. Proteins placed by automatic annotation (unreviewed entries).

Sub-pathway: 3-deoxy-D-manno-octulosonate from D-ribulose 5-phosphate
Step 2 of 3: 3-deoxy-8-phosphooctulonate synthase (EC 2.5.1.55). Genes: Celly_2269 (F0RG98)
  D-arabinose 5-phosphate + phosphoenolpyruvate + H2O = 3-deoxy-alpha-D-manno-2-octulosonate-8-phosphate + phosphate [RHEA:14053]
